# RNA degradation - Nonomuraea fuscirosea
KEGG pathway nfs03018
Organism: Nonomuraea fuscirosea (Prokaryotes > Bacteria > Actinomycetota > Nonomuraea)
Derived from the reference map by orthology, which does not show that the pathway is active here.
Class: Genetic Information Processing > Folding, sorting and degradation

The correct processing, quality control and turnover of cellular RNA molecules are critical to many aspects in the expression of genetic information. In eukaryotes, two major pathways of mRNA decay exist and both pathways are initiated by poly(A) shortening of the mRNA. In the 5' to 3' pathway, this is followed by decapping which then permits the 5' to 3' exonucleolytic degradation of transcripts. In the 3' to 5' pathway, the exosome, a large multisubunit complex, plays a key role. The exosome exists in archaeal cells, too. In bacteria, endoribonuclease E, a key enzyme involved in RNA decay and processing, organizes a protein complex called degradosome. RNase E or R interacts with the phosphate-dependent exoribonuclease polynucleotide phosphorylase, DEAD-box helicases, and additional factors in the RNA-degrading complex.

## Genes
* OIE67_05665: Rne/Rng family ribonuclease [K08300; EC 3.1.26.12]
* eno (OIE67_44120): phosphopyruvate hydratase [K01689; EC 4.2.1.11]
* eno (OIE67_54055): phosphopyruvate hydratase [K01689; EC 4.2.1.11]
* OIE67_35750: polyribonucleotide nucleotidyltransferase [K00962; EC 2.7.7.8]
* OIE67_06640: RecQ family ATP-dependent DNA helicase [K03654; EC 5.6.2.4]
* recQ (OIE67_38325): DNA helicase RecQ [K03654; EC 5.6.2.4]
* rho (OIE67_37935): transcription termination factor Rho [K03628]
* rny (OIE67_35295): ribonuclease Y [K18682; EC 3.1.-.-]
* OIE67_35650: ribonuclease J [K12574; EC 3.1.-.-]
* dnaK (OIE67_45350): molecular chaperone DnaK [K04043]
* groL (OIE67_41970): chaperonin GroEL [K04077; EC 5.6.1.7]
* groL (OIE67_51750): chaperonin GroEL [K04077; EC 5.6.1.7]
* OIE67_53910: RNA degradosome polyphosphate kinase [K00937; EC 2.7.4.1]
* OIE67_47565: CCA tRNA nucleotidyltransferase [K00974; EC 2.7.7.72, 3.1.3.-, 3.1.4.-]
